Glycine, serine and threonine metabolism - Latilactobacillus sakei subsp. sakei
KEGG pathway lsa00260
Organism: Latilactobacillus sakei subsp. sakei (Prokaryotes > Bacteria > Bacilli > Latilactobacillus)
The steps and any description are KEGG's general ones. This genome's genes are matched to them by orthology.
Class: Metabolism > Amino acid metabolism

Serine is derived from 3-phospho-D-glycerate, an intermediate of glycolysis, and glycine is derived from serine. Threonine is an essential amino acid, which animals cannot synthesize. In bacteria and plants, threonine is derived from aspartate.

Reactions
  Glycine <=> L-Serine. 5,10-Methylenetetrahydrofolate + Glycine + H2O <=> Tetrahydrofolate + L-Serine (R00945, EC 2.1.2.1). Catalysed by glycine hydroxymethyltransferase: glyA (LCA_1134).
  L-Serine => Pyruvate. L-Serine <=> Pyruvate + Ammonia (R00220, EC 4.3.1.17, 4.3.1.19). Catalysed by L-serine dehydratase: sdhB (LCA_0316), sdhA (LCA_0317); threonine dehydratase: tdcB (LCA_0572).
  Dihydrolipoylprotein => Lipoylprotein. Dihydrolipoylprotein + NAD+ <=> Lipoylprotein + NADH + H+ (R03815, EC 1.8.1.4). Catalysed by dihydrolipoyl dehydrogenase: pdhD (LCA_1082).
  Glycine <=> L-2-Amino-3-oxobutanoic acid. Acetyl-CoA + Glycine <=> CoA + L-2-Amino-3-oxobutanoic acid (R00371, EC 2.3.1.29). Catalysed by glycine C-acetyltransferase: kbl (LCA_0509).
  L-Threonine => 2-Oxobutanoate. L-Threonine <=> 2-Oxobutanoate + Ammonia (R00996, EC 4.3.1.19). Catalysed by threonine dehydratase: tdcB.
  D-Glycerate => 2-Phospho-D-glycerate. D-Glycerate + ATP <=> 2-Phospho-D-glycerate + ADP (R08572, EC 2.7.1.165). Catalysed by glycerate 2-kinase: LCA_0712.
  2-Phospho-D-glycerate <=> 3-Phospho-D-glycerate (R01518, EC 5.4.2.11). Catalysed by 2,3-bisphosphoglycerate-dependent phosphoglycerate mutase: gpm1 (LCA_0100), gpm3 (LCA_0206).

Compounds on the reference map, across all species
CO2; Ammonia; Pyruvate; Glycine; Glyoxylate; L-Aspartate; L-Serine; L-Tryptophan; L-Cysteine; Tetrahydrofolate; 2-Oxobutanoate; Choline; 5,10-Methylenetetrahydrofolate; Hydroxypyruvate; L-Threonine; 3-Phospho-D-glycerate; Sarcosine; D-Glycerate; L-Homoserine; Creatine; 5-Aminolevulinate; L-Aspartate 4-semialdehyde; Methylglyoxal; Betaine aldehyde; Guanidinoacetate; 2-Phospho-D-glycerate; Betaine; D-Serine; 1,3-Diaminopropane; O-Phospho-L-serine; N,N-Dimethylglycine; O-Phospho-L-homoserine; [Protein]-S8-aminomethyldihydrolipoyllysine; Aminoacetone; Lipoylprotein; L-Cystathionine; Phosphatidylserine; Dihydrolipoylprotein; 4-Phospho-L-aspartate; (R)-1-Aminopropan-2-ol; 3-Phosphonooxypyruvate; L-2,4-Diaminobutanoate; L-2-Amino-3-oxobutanoic acid; L-Allothreonine; Ectoine; N(gamma)-Acetyldiaminobutyrate; 5-Hydroxyectoine; N(alpha)-Acetyl-L-2,4-diaminobutyrate

Related pathways
  Glycolysis / Gluconeogenesis; Citrate cycle (TCA cycle); Purine metabolism; Alanine, aspartate and glutamate metabolism; Cysteine and methionine metabolism; Valine, leucine and isoleucine biosynthesis; Lysine biosynthesis; Arginine and proline metabolism; Cyanoamino acid metabolism; D-Amino acid metabolism; Glycerophospholipid metabolism; Sphingolipid metabolism; Pyruvate metabolism; Glyoxylate and dicarboxylate metabolism; Propanoate metabolism; Methane metabolism
